AKAP8L
Organism: Homo sapiens
Evidence: text mining, prediction, high-throughput screens or automatic expansion of pathway diagrams; not curated as such by hand
Identifier: Q9ULX6
Protein name: A-kinase anchor protein 8-like

Text-mined or predicted regulation:
GSK3B (Glycogen synthase kinase-3 beta) acts on AKAP8L [NetworKIN; PMID 17570479]
FOS (Protein c-Fos) regulates transcription of AKAP8L [ENCODE-proximal, PAZAR, DoRothEA confidence D; PMID 20139302]
Transcription factors without a cited paper, each regulates transcription of AKAP8L: CEBPA, CTCF, EGR1, STAT1, ZNF263 [PAZAR, DoRothEA confidence D]; CEBPZ, SREBF1, SREBF2 [ReMap, DoRothEA confidence D]; IRF3 [ARACNe-GTEx, ENCODE-proximal, ReMap, DoRothEA confidence C]; NFYA, NFYB, PBX3, SP1, SP2 [ENCODE-proximal]; TFAP2C [HOCOMOCO, PAZAR, DoRothEA confidence C]
Phosphorylation at Ser283 by GSK3B [KEA; PMID 17570479]